Organism: Schrenkiella parvula
Source: MapMan bin assignment (PLAZA 5.0)

Genes assigned to this bin (3):
- Sp2g24530
- Sp4g29320
- Sp5g01010

MapMan bin: Cellular respiration > oxidative phosphorylation > cytochrome c oxidase complex > core components > component COX5c
Identifier: 2.4.5.1.5
Parent bin: Cellular respiration > oxidative phosphorylation > cytochrome c oxidase complex > core components
